Cell wall organisation > cellulose > cellulose synthase complex (CSC) > CSC trafficking > regulatory protein (SHOU4)
Dioscorea dumetorum, MapMan bin assignment (PLAZA 5.0)

Identifier: 21.1.1.3.1
Parent bin: Cell wall organisation > cellulose > cellulose synthase complex (CSC) > CSC trafficking

Genes assigned to this bin (2):
- DDU469G0326
- DDU506G0319
